# Multi-process regulation > Programmed Cell Death (PCD) system > PCD regulatory factor (PDCD5)

Organism: Carica papaya
Source: MapMan bin assignment (PLAZA 5.0)

Genes assigned to this bin (1):
- Cpa.g.sc17.100

Identifier: 27.2.8
Parent bin: Multi-process regulation > Programmed Cell Death (PCD) system
